L-proline biosynthesis in Erwinia tracheiphila

Class: Amino-acid biosynthesis. Proteins placed by automatic annotation (unreviewed entries).

Sub-pathway: L-glutamate 5-semialdehyde from L-glutamate
Step 1 of 2: glutamate 5-kinase (EC 2.7.2.11). Genes: proB (SY86_22720, A0A0M2KF74)
  L-glutamate + ATP = L-glutamyl 5-phosphate + ADP [RHEA:14877]
Step 2 of 2: glutamate-5-semialdehyde dehydrogenase (EC 1.2.1.41). Genes: proA (SY86_22725, A0A0M2KL46)
  L-glutamate 5-semialdehyde + phosphate + NADP(+) = L-glutamyl 5-phosphate + NADPH + H(+) [RHEA:19541]

Sub-pathway: L-proline from L-glutamate 5-semialdehyde
Step 1 of 1: pyrroline-5-carboxylate reductase (EC 1.5.1.2). Genes: proC (SY86_14835, A0A0M2KG09)
  L-proline + NAD(+) = (S)-1-pyrroline-5-carboxylate + NADH + 2 H(+) [RHEA:14105]
  L-proline + NADP(+) = (S)-1-pyrroline-5-carboxylate + NADPH + 2 H(+) [RHEA:14109]
